Organism: Saccharophagus degradans 2-40. Proteins placed by automatic annotation (unreviewed entries).

Other members. Genes: lspA (Sde_2565, Q21HK4)

Pathway: lipoprotein biosynthesis (signal peptide cleavage) (protein modification) in Saccharophagus degradans 2-40.
